Pathway: Nicotinate and nicotinamide metabolism - Elizabethkingia sp. 2-6
KEGG pathway elz00760
Organism: Elizabethkingia sp. 2-6 (Prokaryotes > Bacteria > Bacteroidota > Elizabethkingia)
Projected from a reference pathway through KEGG orthologs, so not all of it need apply to this organism.
Class: Metabolism > Metabolism of cofactors and vitamins

## NAD biosynthesis, aspartate => quinolinate => NAD (module M00115, complete in this genome)
(1) L-Aspartate => Iminoaspartate. L-Aspartate + Oxygen <=> Iminoaspartate + Hydrogen peroxide (R00481, EC 1.4.3.16). Catalysed by L-aspartate oxidase: nadB (FCS00_11940).
(2) Iminoaspartate => Quinolinate. Quinolinate + 2 H2O + Orthophosphate <=> Iminoaspartate + Glycerone phosphate (R04292, EC 2.5.1.72). Catalysed by quinolinate synthase: nadA (FCS00_08830).
(3) Quinolinate => Nicotinate D-ribonucleotide. Nicotinate D-ribonucleotide + Diphosphate + CO2 <=> Quinolinate + 5-Phospho-alpha-D-ribose 1-diphosphate (R03348, EC 2.4.2.19). Catalysed by nicotinate-nucleotide pyrophosphorylase (carboxylating): nadC (FCS00_11925).
(4) Nicotinate D-ribonucleotide <=> Deamino-NAD+. ATP + Nicotinate D-ribonucleotide <=> Diphosphate + Deamino-NAD+ (R03005, EC 2.7.7.18). Catalysed by nicotinate-nucleotide adenylyltransferase: FCS00_12720.
(5) Deamino-NAD+ => NAD+. ATP + Deamino-NAD+ + Ammonia <=> AMP + Diphosphate + NAD+ (R00189, EC 6.3.1.5). Catalysed by NAD+ synthase: nadE (FCS00_04235).

## Further reactions
Succinate semialdehyde => Succinate. Succinate semialdehyde + NAD+ + H2O <=> Succinate + NADH + H+ (R00713, EC 1.2.1.16). Catalysed by succinate-semialdehyde dehydrogenase / glutarate-semialdehyde dehydrogenase: FCS00_09060.
Succinate semialdehyde => Succinate. Succinate semialdehyde + NADP+ + H2O <=> Succinate + NADPH + H+ (R00714, EC 1.2.1.16, 1.2.1.79). Catalysed by succinate-semialdehyde dehydrogenase / glutarate-semialdehyde dehydrogenase: FCS00_09060.
Nicotinate D-ribonucleotide <=> Nicotinate. Nicotinate D-ribonucleotide + Diphosphate + ADP + Orthophosphate <=> Nicotinate + 5-Phospho-alpha-D-ribose 1-diphosphate + ATP + H2O + H+ (R01724, EC 6.3.4.21). Catalysed by nicotinate phosphoribosyltransferase: pncB (FCS00_12430).
Nicotinate D-ribonucleotide => Nicotinate D-ribonucleoside. Nicotinate D-ribonucleotide + H2O <=> Nicotinate D-ribonucleoside + Orthophosphate (R03346, EC 3.1.3.5). Catalysed by 5'-nucleotidase: FCS00_07830; 5'/3'-nucleotidase: surE (FCS00_10655).
Nicotinate D-ribonucleoside <=> Nicotinate. Nicotinate D-ribonucleoside + Orthophosphate <=> Nicotinate + alpha-D-Ribose 1-phosphate + H+ (R02295, EC 2.4.2.1). Catalysed by purine-nucleoside phosphorylase: deoD (FCS00_07845).
Nicotinamide => Nicotinate. Nicotinamide + H2O <=> Nicotinate + Ammonia (R01268, EC 3.5.1.19). Catalysed by nicotinamidase/pyrazinamidase: pncA (FCS00_00900).
Nicotinamide D-ribonucleotide <=> NAD+. ATP + Nicotinamide D-ribonucleotide <=> Diphosphate + NAD+ (R00137, EC 2.7.7.18). Catalysed by nicotinate-nucleotide adenylyltransferase: FCS00_12720.
NAD+ => NADP+. ATP + NAD+ <=> ADP + NADP+ (R00104, EC 2.7.1.23). Catalysed by NAD+ kinase: FCS00_11195.
NAD+ => Nicotinamide. NAD+ + Histone N6-acetyl-L-lysine + H2O <=> Nicotinamide + Histone-L-lysine + O-Acetyl-ADP-ribose + H+ (R10633, EC 2.3.1.286). Catalysed by NAD-dependent protein deacetylase/lipoamidase: FCS00_18975.
NAD+ => Nicotinamide. NAD+ + Protein N6-acetyl-L-lysine + H2O <=> Nicotinamide + Protein lysine + O-Acetyl-ADP-ribose + H+ (R10634, EC 2.3.1.286). Catalysed by NAD-dependent protein deacetylase/lipoamidase: FCS00_18975.
Nicotinamide D-ribonucleotide => Nicotinamide-beta-riboside. Nicotinamide D-ribonucleotide + H2O <=> Nicotinamide-beta-riboside + Orthophosphate (R02323, EC 3.1.3.5). Catalysed by 5'-nucleotidase: FCS00_07830; 5'/3'-nucleotidase: surE.
Nicotinamide-beta-riboside <=> Nicotinamide. Nicotinamide-beta-riboside + Orthophosphate <=> Nicotinamide + alpha-D-Ribose 1-phosphate (R02294, EC 2.4.2.1). Catalysed by purine-nucleoside phosphorylase: deoD.

## Modules complete in this genome
NAD biosynthesis, aspartate => quinolinate => NAD (M00115)
